Ufm1
Organism: Mus musculus (translated from human by orthology)
Evidence: text mining, prediction, high-throughput screens or automatic expansion of pathway diagrams; not curated as such by hand
Identifier: P61961
Protein name: Ubiquitin-fold modifier 1

Text-mined or predicted regulation:
Transcription factors without a cited paper, each regulates transcription of Ufm1: Ctcf, Foxa1, Gata3, Hif1a, Prdm14, Stat1, Tfap2c [PAZAR, DoRothEA confidence D]; Ets1 [ARACNe-GTEx, PAZAR, DoRothEA confidence D]